Organism: Brassica napus
Source: MapMan bin assignment (PLAZA 5.0)

Genes assigned to this bin (2):
- A06p46000
- C07p29540

MapMan bin: Coenzyme metabolism > tetrahydrofolate metabolism > dihydrofolate synthetase
Identifier: 7.5.4
Parent bin: Coenzyme metabolism > tetrahydrofolate metabolism
